D-ribose degradation in Glutamicibacter mishrai

Class: Carbohydrate metabolism. Proteins placed by automatic annotation (unreviewed entries).

Sub-pathway: D-ribose 5-phosphate from beta-D-ribopyranose
Step 2 of 2: ribokinase (EC 2.7.1.15). Genes: rbsK (D3791_05075, A0A6H0SGY3)
  D-ribose + ATP = D-ribose 5-phosphate + ADP + H(+) [RHEA:13697]
